IMP biosynthesis via de novo pathway in Streptomyces bauhiniae

Class: Purine metabolism. Proteins placed by automatic annotation (unreviewed entries).

Sub-pathway: IMP from 5-formamido-1-(5-phospho-D-ribosyl)imidazole-4-carboxamide
Step 1 of 1: IMP cyclohydrolase (EC 3.5.4.10); phosphoribosylaminoimidazolecarboxamide formyltransferase (EC 2.1.2.3). Genes: purH (E5083_01415, A0A4Z1DDG9)
  IMP + H2O = 5-formamido-1-(5-phospho-D-ribosyl)imidazole-4-carboxamide [RHEA:18445]
  (6R)-10-formyltetrahydrofolate + 5-amino-1-(5-phospho-beta-D-ribosyl)imidazole-4-carboxamide = 5-formamido-1-(5-phospho-D-ribosyl)imidazole-4-carboxamide + (6S)-5,6,7,8-tetrahydrofolate [RHEA:22192]

Sub-pathway: N(1)-(5-phospho-D-ribosyl)glycinamide from 5-phospho-alpha-D-ribose 1-diphosphate
Step 1 of 2: amidophosphoribosyltransferase (EC 2.4.2.14). Genes: purF (E5083_19945, A0A4Z1CYQ2)
  5-phospho-beta-D-ribosylamine + L-glutamate + diphosphate = 5-phospho-alpha-D-ribose 1-diphosphate + L-glutamine + H2O [RHEA:14905]
Step 2 of 2: phosphoribosylamine--glycine ligase (EC 6.3.4.13). Genes: purD (E5083_20030, A0A4Z1CYN5)
  5-phospho-beta-D-ribosylamine + glycine + ATP = N(1)-(5-phospho-beta-D-ribosyl)glycinamide + ADP + phosphate + H(+) [RHEA:17453]

Sub-pathway: N(2)-formyl-N(1)-(5-phospho-D-ribosyl)glycinamide from N(1)-(5-phospho-D-ribosyl)glycinamide (10-formyl THF route)
Step 1 of 1: phosphoribosylglycinamide formyltransferase 1 (EC 2.1.2.2). Genes: purN (E5083_01410, A0A4Z1DFZ4)
  N(1)-(5-phospho-beta-D-ribosyl)glycinamide + (6R)-10-formyltetrahydrofolate = N(2)-formyl-N(1)-(5-phospho-beta-D-ribosyl)glycinamide + (6S)-5,6,7,8-tetrahydrofolate + H(+) [RHEA:15053]

Sub-pathway: 5-amino-1-(5-phospho-D-ribosyl)imidazole from N(2)-formyl-N(1)-(5-phospho-D-ribosyl)glycinamide
Step 1 of 2: phosphoribosylformylglycinamidine synthase (EC 6.3.5.3). Genes: purL (E5083_19960, A0A4Z1CZF0), purS (E5083_19970, A0A4Z1CZW8)
  N(2)-formyl-N(1)-(5-phospho-beta-D-ribosyl)glycinamide + L-glutamine + ATP + H2O = 2-formamido-N(1)-(5-O-phospho-beta-D-ribosyl)acetamidine + L-glutamate + ADP + phosphate + H(+) [RHEA:17129]
Step 1 of 2: phosphoribosylformylglycinamidine synthase (EC 6.3.5.3); glutaminase (EC 3.5.1.2). Genes: purQ (E5083_19965, A0A4Z1CZ56)
  N(2)-formyl-N(1)-(5-phospho-beta-D-ribosyl)glycinamide + L-glutamine + ATP + H2O = 2-formamido-N(1)-(5-O-phospho-beta-D-ribosyl)acetamidine + L-glutamate + ADP + phosphate + H(+) [RHEA:17129]
  L-glutamine + H2O = L-glutamate + NH4(+) [RHEA:15889]
Step 2 of 2: phosphoribosylformylglycinamidine cyclo-ligase (EC 6.3.3.1). Genes: purM (E5083_19940, A0A4Z1CZC3)
  2-formamido-N(1)-(5-O-phospho-beta-D-ribosyl)acetamidine + ATP = 5-amino-1-(5-phospho-beta-D-ribosyl)imidazole + ADP + phosphate + H(+) [RHEA:23032]

Sub-pathway: 5-amino-1-(5-phospho-D-ribosyl)imidazole-4-carboxylate from 5-amino-1-(5-phospho-D-ribosyl)imidazole (N5-CAIR route)
Step 1 of 2: 5-(carboxyamino)imidazole ribonucleotide synthase (EC 6.3.4.18). Genes: purK (E5083_22845, A0A4Z1CXI1)
  5-amino-1-(5-phospho-beta-D-ribosyl)imidazole + hydrogencarbonate + ATP = 5-carboxyamino-1-(5-phospho-D-ribosyl)imidazole + ADP + phosphate + 2 H(+) [RHEA:19317]
Step 2 of 2: 5-(carboxyamino)imidazole ribonucleotide mutase (EC 5.4.99.18). Genes: purE (E5083_22840, A0A4Z1CWS6)
  5-carboxyamino-1-(5-phospho-D-ribosyl)imidazole + H(+) = 5-amino-1-(5-phospho-D-ribosyl)imidazole-4-carboxylate [RHEA:13193]

Sub-pathway: 5-amino-1-(5-phospho-D-ribosyl)imidazole-4-carboxamide from 5-amino-1-(5-phospho-D-ribosyl)imidazole-4-carboxylate
Step 1 of 2: phosphoribosylaminoimidazolesuccinocarboxamide synthase (EC 6.3.2.6). Genes: purC (E5083_20015, A0A4Z1CZD1)
  5-amino-1-(5-phospho-D-ribosyl)imidazole-4-carboxylate + L-aspartate + ATP = (2S)-2-[5-amino-1-(5-phospho-beta-D-ribosyl)imidazole-4-carboxamido]succinate + ADP + phosphate + 2 H(+) [RHEA:22628]
Step 2 of 2: adenylosuccinate lyase (EC 4.3.2.2). Genes: E5083_27605 (A0A4Z1CVG0)
  (2S)-2-[5-amino-1-(5-phospho-beta-D-ribosyl)imidazole-4-carboxamido]succinate = 5-amino-1-(5-phospho-beta-D-ribosyl)imidazole-4-carboxamide + fumarate [RHEA:23920]
  N(6)-(1,2-dicarboxyethyl)-AMP = fumarate + AMP [RHEA:16853]

Sub-pathway: formate from 10-formyl-5,6,7,8-tetrahydrofolate
Step 1 of 1: formyltetrahydrofolate deformylase (EC 3.5.1.10). Genes: purU (E5083_23885, A0A4Z1CXT4)
  (6R)-10-formyltetrahydrofolate + H2O = (6S)-5,6,7,8-tetrahydrofolate + formate + H(+) [RHEA:19833]
